EMBL GEMs Bordetella bronchialis AU3182: Lysine metabolism
Organism: Bordetella bronchialis AU3182
16 reactions and 9 genes.
The model file names no subsystems; reactions are grouped by the subsystem or pathway that their identifiers have in BiGG, VMH, KEGG or MetaCyc, so a group may be only a fragment of its pathway.

reaction | equation | compartment | EC | gene rule | PMID
LYSMO: Lysine oxygenase | L-Lysine + O2 -> CO2 + H+ + H2O + 5-Aminopentanamide | cytosol | 1.13.12.2 | - | -
APENTAMAH | H2O + 5-Aminopentanamide -> 5-Aminopentanoate + Ammonia | cytosol | 3.5.1.30 | - | -
APTNAT: 5-aminopentanoate:2-oxoglutarate aminotransferase | 2-Oxoglutarate + 5-Aminopentanoate <-> L-Glutamate + 5-Oxopentanoate | cytosol | 2.6.1.48 | WP_082993812.1 | -
AATA: 2 aminoadipate transaminase | L-Glutamate + 2 Oxoadipate <-> 2-Oxoglutarate + L 2 Aminoadipate | cytosol | 2.6.1.39 | - | -
DLYSOXGAT: D Lysine2 oxoglutarate aminotransferase | 2-Oxoglutarate + D-Lysine <-> D-Glutamate + 6-Amino-2-oxohexanoate | cytosol | - | - | -
AOXHEXCYCL: PPD2CSPp spontaneous cyclization reaction | 6-Amino-2-oxohexanoate <-> H2O + Delta1-Piperideine-2-carboxylate | cytosol | - | - | -
1PPDCRc: L PipecolateNADP 2 oxidoreductase | H+ + NADPH + Delta1-Piperideine-2-carboxylate -> NADP+ + L-Pipecolate | cytosol | 1.5.1.21 | WP_066353182.1 | -
LPCOXc: L Pipecolateoxygen 1 6 oxidoreductase | O2 + L-Pipecolate -> H+ + Hydrogen peroxide + 2,3,4,5-Tetrahydropyridine-2-carboxylate | cytosol | 1.5.3.7 | WP_066343306.1 | -
AADSACYCL: AAPSAS | H+ + H2O + 2,3,4,5-Tetrahydropyridine-2-carboxylate <-> L 2 Aminoadipate 6 semialdehyde | cytosol | 1.2.1.31, 1.4.1.18 | - | -
AASAD3: L-aminoadipate-semialdehyde dehydrogenase (NADH) | H2O + NAD+ + L 2 Aminoadipate 6 semialdehyde -> 2 H+ + NADH + L 2 Aminoadipate | cytosol | 1.2.1.31 | - | -
OXPTNDH: Glutarate-semialdehyde:NAD+ oxidoreductase | H2O + NAD+ + 5-Oxopentanoate -> 2 H+ + NADH + Glutarate | cytosol | 1.2.1.20 | WP_006220277.1 or WP_066343933.1 or WP_066349304.1 | -
GLCOAS: Glutaryl-CoA synthetase | ATP + CoA + Glutarate -> ADP + Phosphate + Glutaryl-CoA | cytosol | 6.2.1.6 | - | -
GLUTCOADHc: Glutaryl-CoA dehydrogenase (citosol) | FAD + H+ + Glutaryl-CoA -> Crotonoyl-CoA + CO2 + FADH2 | cytosol | 1.3.99.7 | WP_066345189.1 | -
LYSRC: Lysine racemase | L-Lysine <-> D-Lysine | cytosol | 5.1.1.9 | - | -
OXOADLR: 2 Oxoadipatelipoamde 2 oxidoreductase decarboxylating and acceptor succinylating | H+ + 2 Oxoadipate + Lipoamide -> CO2 + S-Glutaryldihydrolipoamide | cytosol | 1.2.4.2 | WP_066353260.1 | -
GLCOASYNT: Glutaryl CoAdihydrolipoamide S succinyltransferase | CoA + S-Glutaryldihydrolipoamide -> Dihydrolipoamide + Glutaryl-CoA | cytosol | 2.3.1.61 | WP_066353261.1 | -

Genes: WP_066353182.1, WP_082993812.1, WP_066353261.1, WP_066345189.1, WP_066343306.1, WP_066353260.1, WP_006220277.1, WP_066343933.1, WP_066349304.1